# TCA / org >  transformation > other organic acid transformaitons > atp-citrate lyase

Organism: Physcomitrium patens
Source: MapMan bin assignment (MapMan 3, cosmoss V1.6)

Genes assigned to this bin (10):
Pp1s35_384V6.1, Pp1s35_384V6.2, Pp1s46_63V6.1, Pp1s46_63V6.2, Pp1s46_63V6.3, Pp1s46_63V6.4, Pp1s63_54V6.1, Pp1s63_54V6.2, Pp1s7_156V6.1, Pp1s7_156V6.2

Identifier: 8.2.11
Parent bin: TCA / org >  transformation
